MapMan bin: Phytohormone action > signalling peptides > CRP (cysteine-rich-peptide) category > EPF/EPFL-peptide activity
Species: Cucumis sativus L.
Database: MapMan bin assignment (PLAZA 5.0)
Identifier: 11.10.2.3
Parent bin: Phytohormone action > signalling peptides > CRP (cysteine-rich-peptide) category
Child terms with annotated genes: Phytohormone action > signalling peptides > CRP (cysteine-rich-peptide) category > EPF/EPFL-peptide activity > EPF/EPFL-precursor polypeptide (13); Phytohormone action > signalling peptides > CRP (cysteine-rich-peptide) category > EPF/EPFL-peptide activity > ERF-peptide receptor (ER) (2); Phytohormone action > signalling peptides > CRP (cysteine-rich-peptide) category > EPF/EPFL-peptide activity > EPF-peptide receptor (TMM) (2)

Phytohormone action > signalling peptides > CRP (cysteine-rich-peptide) category > EPF/EPFL-peptide activity > EPF/EPFL-precursor polypeptide (13):
- CsaV3_1G030270
- CsaV3_1G036650
- CsaV3_2G013420
- CsaV3_2G030600
- CsaV3_3G012930
- CsaV3_3G043680
- CsaV3_4G001570
- CsaV3_6G044450
- CsaV3_6G045330
- CsaV3_7G004320
- CsaV3_7G007840
- CsaV3_7G026610
- CsaV3_7G032450

Phytohormone action > signalling peptides > CRP (cysteine-rich-peptide) category > EPF/EPFL-peptide activity > ERF-peptide receptor (ER) (2):
CsaV3_4G036080, CsaV3_5G014240

Phytohormone action > signalling peptides > CRP (cysteine-rich-peptide) category > EPF/EPFL-peptide activity > EPF-peptide receptor (TMM) (2):
- CsaV3_4G001720
- CsaV3_6G015660
